Protein translocation > nucleus > nucleocytoplasmic transport > nuclear transport receptor activities > transport karyopherin (XPO4)
Oryza sativa Japonica Group, MapMan bin assignment (MapMan store resource 541)

Identifier: 23.5.2.1.10
Parent bin: Protein translocation > nucleus > nucleocytoplasmic transport > nuclear transport receptor activities

Genes assigned to this bin (1):
- LOC4348897 (uncharacterized LOC4348897)
